D-glucarate degradation in Diaminobutyricimonas aerilata

Class: Carbohydrate acid metabolism. Proteins placed by automatic annotation (unreviewed entries).

Sub-pathway: 2,5-dioxopentanoate from D-glucarate
Step 2 of 2: 5-dehydro-4-deoxyglucarate dehydratase (EC 4.2.1.41). Genes: CLV46_3255 (A0A2M9CP36)
  5-dehydro-4-deoxy-D-glucarate + H(+) = 2,5-dioxopentanoate + CO2 + H2O [RHEA:24608]
